# Protein homeostasis > protein quality control > plastidial Hsp70 chaperone system > nucleotide exchange factor (CGE)

Organism: Setaria viridis
Source: MapMan bin assignment (PLAZA 5.0)

Genes assigned to this bin (2):
- LOC117834791 (uncharacterized LOC117834791)
- LOC117865563 (uncharacterized LOC117865563)

Identifier: 19.1.4.3
Parent bin: Protein homeostasis > protein quality control > plastidial Hsp70 chaperone system
